Regulation of seed size

Organism: Fraxinus excelsior (European ash)
Source: Plant Reactome R-FEX-9035605

Inferred computationally, by protein orthology, from the curated rice pathway; names of forms and residue numbers follow that pathway's proteins.

Parent pathway: Seed development
Contains the pathways:
- Brassinosteroid signaling
- Auxin signalling

Steps (the source gives no order; links and order are inferred where one step's product is used by another):

Step 1: Localization of GRF4
Equation: Homologues of GRF4 [cytosol] => Homologues of GRF4 [nucleoplasm]
Where:
  Homologues of GRF4 = any of FRAEX38873_v2_000234010, FRAEX38873_v2_000380850
Next: step 2

Step 2: GRF4 and GIF1 (Transcription factor:coactivator) complex formation
Equation: Homologues of GRF4 + Homologues of GIF1 => GRF4:GIF1
Takes place in: nucleoplasm
Where:
  Homologues of GIF1 = any of FRAEX38873_v2_000381300, FRAEX38873_v2_000266670, FRAEX38873_v2_000322770
  GRF4:GIF1 = complex of Homologues of GRF4, Homologues of GIF1

Step 3: Localization of SPL13
Equation: Homologues of SPL13 [cytosol] => Homologues of SPL13 [nucleoplasm]
Where:
  Homologues of SPL13 = any of FRAEX38873_v2_000340680, FRAEX38873_v2_000022900, FRAEX38873_v2_000098680, FRAEX38873_v2_000040090, FRAEX38873_v2_000103570, FRAEX38873_v2_000203270

Step 4: Localization of SPL14
Equation: Homologues of IPA1 (SPL14) [cytosol] => Homologues of IPA1 (SPL14) [nucleoplasm]
Where:
  Homologues of IPA1 (SPL14) = any of FRAEX38873_v2_000041230, FRAEX38873_v2_000040250, FRAEX38873_v2_000329680, FRAEX38873_v2_000348650

Step 5: Localization of GRF6
Equation: Homologues of GRF6 [cytosol] => Homologues of GRF6 [nucleoplasm]
Where:
  Homologues of GRF6 = any of FRAEX38873_v2_000056290, FRAEX38873_v2_000073590, FRAEX38873_v2_000357220, FRAEX38873_v2_000029490, FRAEX38873_v2_000370060, FRAEX38873_v2_000130100, FRAEX38873_v2_000329320, FRAEX38873_v2_000121850, FRAEX38873_v2_000165790

Genes (sub-pathways included) (166): FRAEX38873_v2_000003360, FRAEX38873_v2_000003660, FRAEX38873_v2_000011500, FRAEX38873_v2_000014680, FRAEX38873_v2_000014800, FRAEX38873_v2_000014990, FRAEX38873_v2_000017120, FRAEX38873_v2_000022900, FRAEX38873_v2_000025180, FRAEX38873_v2_000027470, FRAEX38873_v2_000029490, FRAEX38873_v2_000036730, FRAEX38873_v2_000038750, FRAEX38873_v2_000040090, FRAEX38873_v2_000040250, FRAEX38873_v2_000041230, FRAEX38873_v2_000042920, FRAEX38873_v2_000046590, FRAEX38873_v2_000047260, FRAEX38873_v2_000048370, FRAEX38873_v2_000050190, FRAEX38873_v2_000051530, FRAEX38873_v2_000053120, FRAEX38873_v2_000053960, FRAEX38873_v2_000056290, FRAEX38873_v2_000059040, FRAEX38873_v2_000068910, FRAEX38873_v2_000069680, FRAEX38873_v2_000073590, FRAEX38873_v2_000083000, FRAEX38873_v2_000085020, FRAEX38873_v2_000086190, FRAEX38873_v2_000089360, FRAEX38873_v2_000098680, FRAEX38873_v2_000099680, FRAEX38873_v2_000103570, FRAEX38873_v2_000104500, FRAEX38873_v2_000106940, FRAEX38873_v2_000108520, FRAEX38873_v2_000111940, FRAEX38873_v2_000115820, FRAEX38873_v2_000116120, FRAEX38873_v2_000117400, FRAEX38873_v2_000119260, FRAEX38873_v2_000121850, FRAEX38873_v2_000123600, FRAEX38873_v2_000124820, FRAEX38873_v2_000130060, FRAEX38873_v2_000130100, FRAEX38873_v2_000133160, FRAEX38873_v2_000139700, FRAEX38873_v2_000140520, FRAEX38873_v2_000140700, FRAEX38873_v2_000141660, FRAEX38873_v2_000148060, FRAEX38873_v2_000151080, FRAEX38873_v2_000151200, FRAEX38873_v2_000151890, FRAEX38873_v2_000153720, FRAEX38873_v2_000159800, FRAEX38873_v2_000161300, FRAEX38873_v2_000162170, FRAEX38873_v2_000163170, FRAEX38873_v2_000165790, FRAEX38873_v2_000165900, FRAEX38873_v2_000166990, FRAEX38873_v2_000171440, FRAEX38873_v2_000173490, FRAEX38873_v2_000178220, FRAEX38873_v2_000178800, FRAEX38873_v2_000180130, FRAEX38873_v2_000180700, FRAEX38873_v2_000184920, FRAEX38873_v2_000185660, FRAEX38873_v2_000186660, FRAEX38873_v2_000187540, FRAEX38873_v2_000188610, FRAEX38873_v2_000190780, FRAEX38873_v2_000194450, FRAEX38873_v2_000197370, FRAEX38873_v2_000201530, FRAEX38873_v2_000201960, FRAEX38873_v2_000202200, FRAEX38873_v2_000203270, FRAEX38873_v2_000204610, FRAEX38873_v2_000208090, FRAEX38873_v2_000213730, FRAEX38873_v2_000216900, FRAEX38873_v2_000218150, FRAEX38873_v2_000219810, FRAEX38873_v2_000220530, FRAEX38873_v2_000222060, FRAEX38873_v2_000222440, FRAEX38873_v2_000224820, FRAEX38873_v2_000228730, FRAEX38873_v2_000230580, FRAEX38873_v2_000233720, FRAEX38873_v2_000234010, FRAEX38873_v2_000236130, FRAEX38873_v2_000237750, FRAEX38873_v2_000238520, FRAEX38873_v2_000238990, FRAEX38873_v2_000239170, FRAEX38873_v2_000247280, FRAEX38873_v2_000249010, FRAEX38873_v2_000249520, FRAEX38873_v2_000255910, FRAEX38873_v2_000258100, FRAEX38873_v2_000260530, FRAEX38873_v2_000265930, FRAEX38873_v2_000266670, FRAEX38873_v2_000271130, FRAEX38873_v2_000273660, FRAEX38873_v2_000275190, FRAEX38873_v2_000278590, FRAEX38873_v2_000281180, FRAEX38873_v2_000284380, FRAEX38873_v2_000290970, FRAEX38873_v2_000291190, FRAEX38873_v2_000299060, FRAEX38873_v2_000299520, FRAEX38873_v2_000300310, FRAEX38873_v2_000300770, FRAEX38873_v2_000302000, FRAEX38873_v2_000302970, FRAEX38873_v2_000303710, FRAEX38873_v2_000309970, FRAEX38873_v2_000311430, FRAEX38873_v2_000316990, FRAEX38873_v2_000318570, FRAEX38873_v2_000322770, FRAEX38873_v2_000329320, FRAEX38873_v2_000329680, FRAEX38873_v2_000330860, FRAEX38873_v2_000332960, FRAEX38873_v2_000333380, FRAEX38873_v2_000334330, FRAEX38873_v2_000334750, FRAEX38873_v2_000335340, FRAEX38873_v2_000335700, FRAEX38873_v2_000340680, FRAEX38873_v2_000340790, FRAEX38873_v2_000341520, FRAEX38873_v2_000342800, FRAEX38873_v2_000344920, FRAEX38873_v2_000348650, FRAEX38873_v2_000356920, FRAEX38873_v2_000357220, FRAEX38873_v2_000359660, FRAEX38873_v2_000359920, FRAEX38873_v2_000360330, FRAEX38873_v2_000362050, FRAEX38873_v2_000363070, FRAEX38873_v2_000370060, FRAEX38873_v2_000371280, FRAEX38873_v2_000375010, FRAEX38873_v2_000375720, FRAEX38873_v2_000380850, FRAEX38873_v2_000381200, FRAEX38873_v2_000381300, FRAEX38873_v2_000383050, FRAEX38873_v2_000385680, FRAEX38873_v2_000391390, FRAEX38873_v2_000395720, FRAEX38873_v2_000397030, FRAEX38873_v2_000397870